FAD biosynthesis in Flavisphingopyxis soli

Class: Cofactor biosynthesis. Proteins placed by automatic annotation (unreviewed entries).

Sub-pathway: FAD from FMN
Step 1 of 1: FAD synthase (EC 2.7.7.2); riboflavin kinase (EC 2.7.1.26). Genes: FSZ31_12590 (A0A5C6U4P8)
  FMN + ATP + H(+) = FAD + diphosphate [RHEA:17237]
  riboflavin + ATP = FMN + ADP + H(+) [RHEA:14357]
